Organism: Luteipulveratus halotolerans. Proteins placed by automatic annotation (unreviewed entries).

Sub-pathway: phenylpyruvate from prephenate
Step 1 of 1: prephenate dehydratase (EC 4.2.1.51). Genes: pheA (VV01_20700, A0A0L6CPR6)
  prephenate + H(+) = 3-phenylpyruvate + CO2 + H2O [RHEA:21648]

Pathway: L-phenylalanine biosynthesis (amino-acid biosynthesis) in Luteipulveratus halotolerans.
